Organism: Jatrophihabitans endophyticus. Proteins placed by automatic annotation (unreviewed entries).

Sub-pathway: XMP from IMP
Step 1 of 1: IMP dehydrogenase (EC 1.1.1.205). Genes: guaB (SAMN05443575_1156, A0A1M5GF70)
  IMP + NAD(+) + H2O = XMP + NADH + H(+) [RHEA:11708]

Pathway: XMP biosynthesis via de novo pathway (purine metabolism) in Jatrophihabitans endophyticus.
